AGORA2 Lachnospiraceae nov ERR1022272: Nucleotide salvage pathway
Organism: Lachnospiraceae nov ERR1022272
4 reactions and 3 genes.
Reactions are grouped by the subsystem they have in other AGORA2 strains.

1. Adenine Phosphoribosyltransferase (ADPT), EC 2.4.2.7, 2.4.2.8
   Adenine + 5-Phospho-alpha-D-ribose 1-diphosphate -> AMP + Diphosphate  (cytoplasm)
   Genes: ERR1022272.contigs.RAST.CDS.3310

2. Guanine Phosphoribosyltransferase (GUAPRT), EC 2.4.2.22, 2.4.2.7, 2.4.2.8
   Guanine + 5-Phospho-alpha-D-ribose 1-diphosphate -> GMP + Diphosphate  (cytoplasm)
   Genes: ERR1022272.contigs.RAST.CDS.3060

3. Hypoxanthine Phosphoribosyltransferase (Hypoxanthine) (HXPRT), EC 2.4.2.8
   Hypoxanthine + 5-Phospho-alpha-D-ribose 1-diphosphate -> IMP + Diphosphate  (cytoplasm)
   Genes: ERR1022272.contigs.RAST.CDS.3060

4. uracil phosphoribosyltransferase (UPPRT), EC 2.4.2.9
   5-Phospho-alpha-D-ribose 1-diphosphate + uracil -> Diphosphate + UMP  (cytoplasm)
   Genes: ERR1022272.contigs.RAST.CDS.286 and unknown gene